Organism: Channa argus. Proteins placed by automatic annotation (unreviewed entries).

Other members. Genes: EXN66_Car004025 (A0A6G1PDT0)

Pathway: protein lipoylation via exogenous pathway (protein modification) in Channa argus.
